EMBL GEMs Zimmermannella alba NBRC 15616, a genome-scale metabolic model of Zimmermannella alba NBRC 15616: subsystems with one or two reactions
The model file names no subsystems; reactions are grouped by the subsystem or pathway that their identifiers have in BiGG, VMH, KEGG or MetaCyc, so a group may be only a fragment of its pathway.

- 2-Oxoglutarate + H+ + Isochorismate => 2-Succinyl-6-hydroxy-2,4-cyclohexadiene-1-carboxylate + CO2 + Pyruvate in the cytosol. 2 succinyl 6 hydroxy 2 4 cyclohexadiene 1 carboxylate synthase (EC 2.2.1.9, 2.5.1.64, 4.1.1.71), encoded by WP_066081816.1.
Subsystem: Ubiquinone and other terpenoid-quinone biosynthesis

- Succinyl-CoA + 3-Oxoadipate => 3-Oxoadipyl-CoA + Succinate in the cytosol. 3-oxoadipate CoA-transferase (EC 2.8.3.6), no gene assigned.
Subsystem: Aromatic Compounds Degradation, B Ketoadipate pathway

- CoA + 3-Oxoadipyl-CoA => Acetyl-CoA + Succinyl-CoA in the cytosol. 3-oxoadipyl-CoA thiolase (EC 2.3.1.174), encoded by WP_066078911.1.
Subsystem: Benzoate degradation

- N-Acetyl-D-glucosamine 6-phosphate <=> N-Acetyl-D-glucosamine 1-phosphate in the cytosol. Phosphoacetylglucosamine mutase (EC 5.4.2.3), encoded by WP_066080337.1.
Subsystem: Aminosugars metabolism

- Crotonoyl-CoA + H+ + NADH => Butanoyl-CoA + NAD+ in the cytosol. Acyl-CoA dehydrogenase (butanoyl-CoA) (EC 1.3.99.2), encoded by WP_066082346.1.
- ATP + CoA + Tetradecanoate (n-C14:0) => AMP + Diphosphate + Tetradecanoyl-CoA (n-C14:0CoA) in the cytosol. Fatty acid  CoA ligase  tetradecanoate, encoded by WP_066081294.1.
Subsystem: Fatty Acid Degradation

- ATP + CoA + Propionate (n-C3:0) => AMP + Propanoyl-CoA + Diphosphate in the cytosol. Acetyl-CoA synthase (propionate) (EC 6.2.1.17), encoded by WP_083523138.1.
- ATP + Bicarbonate + Propanoyl-CoA => ADP + H+ + (S)-Methylmalonyl-CoA + Phosphate in the cytosol. Propionyl-CoA carboxylase (EC 6.4.1.3), no gene assigned.
Subsystem: Propanoate metabolism

- DAMP + DATP <=> 2 DADP in the cytosol. Adenylate kinase (d form), encoded by WP_066080372.1.
Subsystem: Nucleotides

- 5-amino-1-(5-phospho-D-ribosyl)imidazole + CO2 <=> 5-amino-1-(5-phospho-D-ribosyl)imidazole-4-carboxylate + H+ in the cytosol. Phosphoribosylaminoimidazole carboxylase (EC 4.1.1.21), encoded by (WP_066079499.1 and WP_066079500.1) or (WP_066079499.1 and WP_083523014.1).
Subsystem: IMP Biosynthesis

- H2O + NAD+ + Propanal => 2 H+ + NADH + Propionate (n-C3:0) in the cytosol. Aldehyde dehydrogenase  propanal  NAD, encoded by WP_066081707.1.
- FADH2 [cytosol] + 2 H+ [extracellular space] + Menaquinone 7 [cytosol] => FAD [cytosol] + 2 H+ [cytosol] + Menaquinol 7 [cytosol]. Succinate dehydrogenase, no gene assigned.
Subsystem: Carbohydrates and related molecules

- 2-Demethylmenaquinone 8 + S-Adenosyl-L-methionine + H+ => S-Adenosyl-L-homocysteine + Menaquinol 8 in the cytosol. S-adenosylmethione:2-demthylmenaquinone methyltransferase (menaquinone 8), encoded by WP_066081824.1.
Subsystem: Ubiquinone Biosynthesis

- 199 H2O + Amylose (n=300 repeat units, alpha-1,4-glc) => 100 D-Glucose + 100 Maltose in the extracellular space. Amylose hydrolysis by alpha-1,4-amylase, encoded by WP_083523130.1.
Subsystem: Starch metabolism

- Betaine aldehyde + H2O + NADP+ => Glycine betaine + 2 H+ + NADPH in the cytosol. Betaine-aldehyde dehydrogenase (EC 1.2.1.8), no gene assigned.
Subsystem: Alternate Carbon and Nitrogen source, Amines and Polyamines Metabolism

- Glycine betaine + L-Homocysteine => L-Methionine + N,N-Dimethylglycine in the cytosol. Betaine-homocysteine S-methyltransferase (EC 2.1.1.5), no gene assigned.
- FAD + H2O + N,N-Dimethylglycine <=> FADH2 + Formaldehyde + Sarcosine in the cytosol. DMGDH, no gene assigned.
Subsystem: Glycine, serine and threonine metabolism

- CoA + 4 H+ + O-Succinylbenzoyl-CoA <=> Succinyl-CoA + Benzoyl-CoA in the cytosol. Benzoylsuccinyl-CoA thiolase, no gene assigned.
- 4 H+ + Succinyl-CoA + Benzoate <=> Succinate + Benzoyl-CoA in the cytosol. Succinyl:benzoate CoA transferase, no gene assigned.
Subsystem: Aromatic Compound degradation

- ATP + CO2 + Ammonium <=> ADP + Carbamoyl phosphate + 2 H+ in the cytosol. Carbamate kinase (EC 2.7.2.2), encoded by WP_066081530.1.
- 3 Menaquinol 8 [cytosol] + 2 H+ [periplasm] + Nitrite [periplasm] => 3 Menaquinone 8 [cytosol] + 2 H2O [periplasm] + Ammonium [periplasm]. Nitrite Reductase (Menaquinole-8, periplasm), no gene assigned.
Subsystem: Nitrogen metabolism

- Choline + NAD+ => Betaine aldehyde + H+ + NADH in the cytosol. Choline dehydrogenase (EC 1.1.1.1), encoded by WP_066081710.1.
Subsystem: Other Amino Acid Metabolism

- 2 H+ [cytosol] + 0.5 O2 [cytosol] + Menaquinol 7 [cytosol] => H2O [cytosol] + 2 H+ [extracellular space] + Menaquinone 7 [cytosol]. Menaquinol oxidase  71 protons, encoded by WP_066081617.1 and WP_083523144.1.
Subsystem: Membrane bioenergetics

- ATP + Deoxyguanosine => ADP + DGMP + H+ in the cytosol. Deoxyguanosine kinase (EC 2.7.1.113, 2.7.1.145, 2.7.1.74), no gene assigned.
- ATP + IDP => ADP + ITP in the cytosol. Nucleoside diphosphate kinase  ATPIDP (EC 2.7.4.6), encoded by WP_066080989.1.
Subsystem: Purine metabolism

- Dihydroneopterin => Glycolaldehyde + 2 Amino 4 hydroxy 6 hydroxymethyl 7 8 dihydropteridine in the cytosol. Dihydroneopterin aldolase, encoded by WP_083523154.1.
- Chorismate + Ammonium => 4-amino-4-deoxychorismate + H2O in the cytosol. PABB (EC 2.6.1.85), no gene assigned.
Subsystem: Folate biosynthesis

- (S)-Dihydroorotate + Menaquinone 6 <=> Orotate + Menaquinol 6 in the cytosol. DHORD3 (EC 1.3.3.1), encoded by WP_066080749.1.
Subsystem: UTP/CTP de novo Synthesis

- 3 H+ + Malonyl-[acyl-carrier protein] + 2 NADPH + Octadecanoyl-ACP (n-C18:0ACP) => Acyl carrier protein + CO2 + H2O + 2 NADP+ + Eicosanoyl-ACP (n-C20:0) in the cytosol. Fatty acid biosynthesis (n-C20:0), no gene assigned.
Subsystem: Fatty acid synthesis

- D-Fructose 1-phosphate <=> Dihydroxyacetone phosphate + D-Glyceraldehyde in the cytosol. D Fructose 1 phosphate D glyceraldehyde 3 phosphate lyase (EC 4.1.2.13), no gene assigned.
Subsystem: Fructose and mannose metabolism

- Menaquinone 8 [cytosol] + Succinate [cytosol] + 2 H+ [periplasm] => Fumarate [cytosol] + 2 H+ [cytosol] + Menaquinol 8 [cytosol]. Fumarate reductase / succinate dehydrogenase (irreversible) (periplasmic, membrane potential dissipating), no gene assigned.
Subsystem: Central Metabolism

- H2O + Tryptophanyl-beta-D-glucuronide => D-Glucuronate + H+ + L-Tryptophan in the cytosol. Beta-glucuronidase (tryptophanyl), no gene assigned.
- L-Tryptophan + UDP-D-glucuronate <=> UDP + Tryptophanyl-beta-D-glucuronide in the cytosol. Glucuronosyltransferase (tryptophanyl), no gene assigned.
Subsystem: Galactose metabolism

- ATP + L-Glutamate + Ammonium => ADP + L-Glutamine + H+ + Phosphate in the cytosol. Glutamine synthetase (EC 6.3.1.2), encoded by WP_066077979.1 or WP_066078835.1 or (WP_066077979.1 and WP_066078831.1 and WP_066078835.1).
- L-Glutamate + H2O + NADP+ <=> 2-Oxoglutarate + H+ + NADPH + Ammonium in the cytosol. Glutamate dehydrogenase (NADP) (EC 1.4.1.4), encoded by WP_066080857.1.
Subsystem: Glutamate metabolism

- Glycolate + O2 => Glyoxylate + Hydrogen peroxide in the cytosol. Glycolate oxidase (EC 1.1.3.15), encoded by WP_066079938.1.
- Glyoxylate + H2O + NAD+ => 2 H+ + NADH + Oxalate in the cytosol. Glyoxylate oxidase, encoded by WP_066081707.1.
Subsystem: Glyoxylate and dicarboxylate metabolism

- D-Glyceraldehyde + H2O + NAD+ => (R)-Glycerate + 2 H+ + NADH in the cytosol. D-Glyceraldehyde dehydrogenase (EC 1.2.1.3), encoded by WP_066081707.1.
Subsystem: Glycerolipid metabolism

- 1124 H2O + Glycogen (n=1500 repeat units) (glc alpha 1,4/6 glc) => 750 D-Glucose + 375 Maltose in the extracellular space. Glycogen hydrolysis by samylases, encoded by WP_083523130.1.
Subsystem: Glycogen Metabolism

- (R)-S-Lactoylglutathione <=> Reduced glutathione + Methylglyoxal in the cytosol. Glyoxalase I; Ni-dependent (EC 4.4.1.5), no gene assigned.
Subsystem: Calvin cycle/Pentose phosphate pathway

- 2-Hydroxyhepta-2-4-dienedioate <=> 2-Oxohept-3-ene-1,7-dioate in the cytosol. 2-hydroxyhepta-2,4-diene-1,7-dioate isomerase, encoded by WP_066081708.1.
- H2O + 2-Oxohept-3-ene-1,7-dioate => 2,4-Dihydroxyhept-2-enedioate in the cytosol. 2-oxo-hept-3-ene-1,7-dioate hydratase (EC 4.2.1.-), encoded by WP_066081694.1.
Subsystem: Tyrosine metabolism

- L-Homoserine + NAD+ <=> L-Aspartate 4-semialdehyde + H+ + NADH in the cytosol. HSDx (EC 1.1.1.3), encoded by WP_066078524.1.
Subsystem: Glycine, serine, alanine, and threonine metabolism

- Isocitrate + NAD+ <=> 2-Oxoglutarate + CO2 + NADH in the cytosol. Isocitrate dehydrogenase (NAD) (EC 1.1.1.41), no gene assigned.
Subsystem: Citrate cycle (TCA cycle)

- D-Lactate + Menaquinone 6 => Pyruvate + Menaquinol 6 in the cytosol. LDH D1, encoded by WP_066079475.1.
Subsystem: Respiratory chain

- 2-C-methyl-D-erythritol 2,4-cyclodiphosphate + H+ + Ferredoxin (reduced form 4:2) => 1-hydroxy-2-methyl-2-(E)-butenyl 4-diphosphate + H2O + Ferredoxin (oxidized form 4:2) in the cytosol. 2C-methyl-D-erythritol 2,4 cyclodiphosphate dehydratase, encoded by WP_066078582.1.
- D-4'-Phosphopantothenate + CTP + L-Cysteine => N-((R)-4-Phosphopantothenoyl)-L-cysteine + CDP + H+ + Phosphate in the cytosol. Phosphopantothenate-cysteine ligase (EC 6.3.2.5), encoded by WP_066079387.1.
Subsystem: Vitamins and Cofactor Biosynthesis

- Reduced thioredoxin + L Methionine S oxide => H2O + L-Methionine + Oxidized thioredoxin in the cytosol. L methionine S oxide reductase  trdrd (EC 1.8.4.13, 1.8.4.14), encoded by WP_066081401.1.
- Hydrogen peroxide + L-Methionine => H2O + L Methionine S oxide in the cytosol. L methionine S oxide reductase  H2O2, encoded by WP_066081401.1.
Subsystem: Amino acids and related molecules

- D-Glucose 6-phosphate => 1D-myo-Inositol 1-phosphate in the cytosol. Myo Inositol 1 phosphate synthase (EC 5.5.1.4), encoded by WP_066078818.1.
Subsystem: Inositol phosphate metabolism

- CoA + NAD+ + Propanal <=> H+ + NADH + Propanoyl-CoA in the cytosol. Methylmalonate-semialdehyde dehydrogenase (propanol) (EC 1.2.1.87), no gene assigned.
Subsystem: 1 2 Propanediol Catabolism

- Maltoheptaose => Maltooligosyltrehalose in the cytosol. MOTS, encoded by WP_066081311.1.
- H2O + Maltooligosyltrehalose => Maltopentaose + Trehalose in the cytosol. MOTH, encoded by WP_066081308.1.
Subsystem: Sugar Metabolism

- H+ + 5,10-Methylenetetrahydrofolate + 2 NADH + Ferredoxin (oxidized form 4:2) <=> 5-Methyltetrahydrofolate + 2 NAD+ + Ferredoxin (reduced form 4:2) in the cytosol. 5,10-methylenetetrahydrofolate reductase (Ferredoxin) Electron bifurcating, no gene assigned.
Subsystem: Wood Ljungadhl Pathway

- H+ + Nicotinate + 5-Phospho-alpha-D-ribose 1-diphosphate => Nicotinate D-ribonucleotide + Diphosphate in the cytosol. NAPRTase (EC 2.4.2.11), encoded by WP_066079288.1.
Subsystem: Nicotinate and nicotinamide metabolism

- H+ + Ammonia <=> Ammonium in the cytosol. Ammomnium proton dissociation, spontaneous (no gene).
Subsystem: Other

- ATP + H2O => ADP + H+ + Phosphate in the cytosol. Nucleoside-triphosphatase (ATP) (EC 3.6.4.9), encoded by WP_066078468.1 or WP_066081637.1 or WP_066082529.1.
- ATP + H2O => ADP + H+ + Phosphate in the cytosol. ATP maintenance requirement (EC 3.6.1.15, 3.6.1.3, 3.6.1.5), spontaneous (no gene).
Subsystem: Biomass and maintenance functions

- H+ + Pyruvate + Lipoamide => CO2 + S-Acetyldihydrolipoamide in the cytosol. Pyruvate dehydrogenase (lipoamide) (EC 1.2.4.1), encoded by WP_066082405.1 and WP_083523228.1.
- CoA + S-Acetyldihydrolipoamide <=> Acetyl-CoA + Dihydrolipoamide in the cytosol. Pyruvate dehydrogenase (dihydrolipoamide) reversible (EC 2.3.1.12), encoded by WP_066082402.1.
Subsystem: Gluconeogenesis

- H+ + L-Phenylalanine => CO2 + Phenethylamine in the cytosol. L-Phenylalanine carboxy-lyase (EC 4.1.1.53), no gene assigned.
- H2O + O2 + Phenethylamine => Hydrogen peroxide + Ammonium + Phenylacetaldehyde in the cytosol. Phenethylamine oxidase (EC 1.4.3.6), encoded by WP_083523166.1.
Subsystem: Phenylalanine metabolism

- ATP + Diphosphate => ADP + Inorganic triphosphate in the cytosol. Polyphosphate kinase, encoded by WP_066081818.1 or WP_066082160.1.
- ATP + Phosphate => ADP + Diphosphate in the cytosol. Polyphosphate kinase, encoded by WP_066081818.1.
Subsystem: Respiration

- D-4'-Phosphopantothenate + ATP + L-Cysteine => N-((R)-4-Phosphopantothenoyl)-L-cysteine + AMP + H+ + Diphosphate in the cytosol. 4'-Phosphopantothenate:L-cysteine ligase (EC 6.3.2.5), encoded by WP_066079387.1.
Subsystem: CoA Biosynthesis

- Isochorismate + Succinic semialdehyde => 2-Succinyl-6-hydroxy-2,4-cyclohexadiene-1-carboxylate + Pyruvate in the cytosol. SHCHCS, encoded by WP_066081816.1.
Subsystem: Cofactor Metabolism

- H+ + NADPH + Succinyl-CoA <=> CoA + NADP+ + Succinic semialdehyde in the cytosol. Succinyl-coA reductase (NADPH) (EC 1.2.1.76), encoded by WP_066081718.1.
Subsystem: Oxidoreduction of electron transfer metabolites

- DTDP-L-rhamnose + NADP+ <=> DTDP-4-dehydro-6-deoxy-L-mannose + H+ + NADPH in the cytosol. DTDP-4-dehydrorhamnose reductase (EC 1.1.1.133), encoded by WP_066079882.1.
Subsystem: Lipopolysaccharide biosynthesis

- Hydrogen peroxide + Reduced thioredoxin => 2 H2O + Oxidized thioredoxin in the cytosol. Hydrogen peroxide reductase (thioredoxin) (EC 1.11.1.16), encoded by WP_066079658.1 and WP_066080130.1.
Subsystem: Cofactor and Prosthetic Group Metabolism

- 2-Oxoglutarate + L-Tryptophan <=> L-Glutamate + Indolepyruvate in the cytosol. Tryptophan transaminase (EC 2.6.1.27), encoded by WP_066078205.1 or WP_066080127.1.
Subsystem: Tryptophan metabolism

- H2O + UDP-N-acetyl-D-glucosamine => N-Acetyl-D-mannosamine + H+ + UDP in the cytosol. UDP-N-acetyl-D-glucosamine 2-epimerase (Hydrolysis) (EC 5.1.3.7), encoded by WP_066081924.1.
Subsystem: Aminosugar metabolism